Citrate cycle (TCA cycle) - Mycobacterium shottsii
KEGG pathway msho00020
Organism: Mycobacterium shottsii (Prokaryotes > Bacteria > Actinomycetota > Mycobacterium)
Genes are placed on KEGG's reference pathway by orthology. The organism may not use every step.
Class: Metabolism > Carbohydrate metabolism

The citrate cycle (TCA cycle, Krebs cycle) is an important aerobic pathway for the final steps of the oxidation of carbohydrates and fatty acids. The cycle starts with acetyl-CoA, the activated form of acetate, derived from glycolysis and pyruvate oxidation for carbohydrates and from beta oxidation of fatty acids. The two-carbon acetyl group in acetyl-CoA is transferred to the four-carbon compound of oxaloacetate to form the six-carbon compound of citrate. In a series of reactions two carbons in citrate are oxidized to CO2 and the reaction pathway supplies NADH for use in the oxidative phosphorylation and other metabolic processes. The pathway also supplies important precursor metabolites including 2-oxoglutarate. At the end of the cycle the remaining four-carbon part is transformed back to oxaloacetate. According to the genome sequence data, many organisms seem to lack genes for the full cycle, but contain genes for specific segments.

[Citrate cycle (TCA cycle, Krebs cycle) (module M00009, complete in this genome)]
(1) Acetyl-CoA + Oxaloacetate <=> Citrate. Citrate + CoA <=> Acetyl-CoA + H2O + Oxaloacetate (R00351, EC 2.3.3.1, 2.3.3.5). Catalysed by citrate synthase: gltA2 (MSHO_56940), citA (MSHO_56970), MSHO_58940.
(2) Citrate <=> Isocitrate. Citrate <=> cis-Aconitate + H2O (R01325, EC 4.2.1.3). Catalysed by aconitate hydratase: acn (MSHO_35260). Then: Isocitrate <=> cis-Aconitate + H2O (R01900, EC 4.2.1.3). Catalysed by aconitate hydratase: acn. Alternatively: Citrate <=> Isocitrate (R01324, EC 4.2.1.3). Catalysed by aconitate hydratase: acn.
(3) Isocitrate => 2-Oxoglutarate. Isocitrate + NADP+ <=> Oxalosuccinate + NADPH + H+ (R01899, EC 1.1.1.42). Catalysed by isocitrate dehydrogenase: icd2 (MSHO_12310), MSHO_30320. Then: Oxalosuccinate <=> 2-Oxoglutarate + CO2 (R00268, EC 1.1.1.42). Catalysed by isocitrate dehydrogenase: icd2, MSHO_30320. Alternatively: Isocitrate + NADP+ <=> 2-Oxoglutarate + CO2 + NADPH + H+ (R00267, EC 1.1.1.42). Catalysed by isocitrate dehydrogenase: icd2, MSHO_30320.
(4) 2-Oxoglutarate + Enzyme N6-(lipoyl)lysine => [Dihydrolipoyllysine-residue succinyltransferase] S-succinyldihydrolipoyllysine. 2-Oxoglutarate + Thiamin diphosphate <=> 3-Carboxy-1-hydroxypropyl-ThPP + CO2 (R00621, EC 1.2.4.2). Catalysed by multifunctional 2-oxoglutarate metabolism enzyme: kgd (MSHO_15880). Then: 3-Carboxy-1-hydroxypropyl-ThPP + Enzyme N6-(lipoyl)lysine <=> [Dihydrolipoyllysine-residue succinyltransferase] S-succinyldihydrolipoyllysine + Thiamin diphosphate (R03316, EC 1.2.4.2). Catalysed by multifunctional 2-oxoglutarate metabolism enzyme: kgd. Alternatively: 2-Oxoglutarate + Enzyme N6-(lipoyl)lysine <=> [Dihydrolipoyllysine-residue succinyltransferase] S-succinyldihydrolipoyllysine + CO2 (R01700, EC 1.2.4.2). Catalysed by multifunctional 2-oxoglutarate metabolism enzyme: kgd.
(5) [Dihydrolipoyllysine-residue succinyltransferase] S-succinyldihydrolipoyllysine <=> Succinyl-CoA + Enzyme N6-(dihydrolipoyl)lysine. Succinyl-CoA + Enzyme N6-(dihydrolipoyl)lysine <=> CoA + [Dihydrolipoyllysine-residue succinyltransferase] S-succinyldihydrolipoyllysine (R02570, EC 2.3.1.61). Catalysed by multifunctional 2-oxoglutarate metabolism enzyme: kgd.
(6) Enzyme N6-(dihydrolipoyl)lysine <=> Enzyme N6-(lipoyl)lysine. Enzyme N6-(dihydrolipoyl)lysine + NAD+ <=> Enzyme N6-(lipoyl)lysine + NADH + H+ (R07618, EC 1.8.1.4). Catalysed by dihydrolipoyl dehydrogenase: lpd (MSHO_25300).
- Alternative to steps 4-5: 2-Oxoglutarate <=> Succinyl-CoA. 2 Reduced ferredoxin + Succinyl-CoA + CO2 + 2 H+ <=> 2 Oxidized ferredoxin + 2-Oxoglutarate + CoA (R01197, EC 1.2.7.11, 1.2.7.3). Catalysed by 2-oxoglutarate/2-oxoacid ferredoxin oxidoreductase subunit alpha: korA (MSHO_31210); 2-oxoglutarate/2-oxoacid ferredoxin oxidoreductase subunit beta: MSHO_31220.
(7) Succinyl-CoA <=> Succinate. ATP + Succinate + CoA <=> ADP + Orthophosphate + Succinyl-CoA (R00405, EC 6.2.1.5). Catalysed by succinyl-CoA synthetase alpha subunit: sucD (MSHO_03540); succinyl-CoA synthetase beta subunit: sucC (MSHO_03550).
(8) Succinate <=> Fumarate. Quinone + Succinate <=> Hydroquinone + Fumarate (R02164, EC 1.3.5.1). Catalysed by succinate dehydrogenase flavoprotein subunit: MSHO_19100, sdhA (MSHO_30550); succinate dehydrogenase iron-sulfur subunit: MSHO_19090, sdhB (MSHO_30540); succinate dehydrogenase cytochrome b subunit: MSHO_30570; succinate dehydrogenase membrane anchor subunit: sdhD (MSHO_30560).
(9) Fumarate <=> (S)-Malate. (S)-Malate <=> Fumarate + H2O (R01082, EC 4.2.1.2). Catalysed by fumarate hydratase, class II: fumC (MSHO_01390).
(10) (S)-Malate => Oxaloacetate. (S)-Malate + NAD+ <=> Oxaloacetate + NADH + H+ (R00342, EC 1.1.1.37). Catalysed by malate dehydrogenase: mdh (MSHO_15840). Alternatively: (S)-Malate + Quinone <=> Oxaloacetate + Hydroquinone (R00361, EC 1.1.5.4). Catalysed by malate dehydrogenase (quinone): mqo (MSHO_53190).

[Pyruvate oxidation, pyruvate => acetyl-CoA (module M00307, complete in this genome)]
(1) Pyruvate + Thiamin diphosphate => 2-(alpha-Hydroxyethyl)thiamine diphosphate. Pyruvate + Thiamin diphosphate <=> 2-(alpha-Hydroxyethyl)thiamine diphosphate + CO2 (R00014, EC 1.2.4.1). Catalysed by pyruvate dehydrogenase E1 component: MSHO_00280, aceE (MSHO_47460).
(2) 2-(alpha-Hydroxyethyl)thiamine diphosphate + Enzyme N6-(lipoyl)lysine <=> [Dihydrolipoyllysine-residue acetyltransferase] S-acetyldihydrolipoyllysine + Thiamin diphosphate (R03270, EC 1.2.4.1). Catalysed by pyruvate dehydrogenase E1 component: MSHO_00280, aceE.
(3) [Dihydrolipoyllysine-residue acetyltransferase] S-acetyldihydrolipoyllysine <=> Acetyl-CoA + Enzyme N6-(dihydrolipoyl)lysine. Acetyl-CoA + Enzyme N6-(dihydrolipoyl)lysine <=> CoA + [Dihydrolipoyllysine-residue acetyltransferase] S-acetyldihydrolipoyllysine (R02569, EC 2.3.1.12). Catalysed by pyruvate dehydrogenase E2 component (dihydrolipoyllysine-residue acetyltransferase): MSHO_46740.
- Alternative to steps 1-3: Pyruvate => Acetyl-CoA. Pyruvate + CoA + NAD+ <=> Acetyl-CoA + CO2 + NADH + H+ (R00209, EC 1.2.1.104). Catalysed by pyruvate dehydrogenase E1 component: MSHO_00280, aceE; dihydrolipoyl dehydrogenase: lpd; pyruvate dehydrogenase E2 component (dihydrolipoyllysine-residue acetyltransferase): MSHO_46740. Alternatively: 2 Reduced ferredoxin + Acetyl-CoA + CO2 + 2 H+ <=> 2 Oxidized ferredoxin + Pyruvate + CoA (R01196, EC 1.2.7.1, 1.2.7.11). Catalysed by 2-oxoglutarate/2-oxoacid ferredoxin oxidoreductase subunit alpha: korA; 2-oxoglutarate/2-oxoacid ferredoxin oxidoreductase subunit beta: MSHO_31220; pyruvate-ferredoxin/flavodoxin oxidoreductase: nifJ-1 (MSHO_48170). Alternatively: Pyruvate + CoA + Oxidized flavodoxin <=> Acetyl-CoA + CO2 + Reduced flavodoxin (R10866, EC 1.2.8.1). Catalysed by pyruvate-ferredoxin/flavodoxin oxidoreductase: nifJ-1.
(4) Enzyme N6-(dihydrolipoyl)lysine <=> Enzyme N6-(lipoyl)lysine. Reaction R07618 (lpd), as in step 6 of module M00009.

[Further reactions]
- Oxaloacetate => Phosphoenolpyruvate. GTP + Oxaloacetate <=> GDP + Phosphoenolpyruvate + CO2 (R00431, EC 4.1.1.32). Catalysed by phosphoenolpyruvate carboxykinase (GTP): pckG (MSHO_18380).
- Oxaloacetate => Phosphoenolpyruvate. ITP + Oxaloacetate <=> IDP + Phosphoenolpyruvate + CO2 (R00726, EC 4.1.1.32). Catalysed by phosphoenolpyruvate carboxykinase (GTP): pckG.
- Pyruvate => Oxaloacetate. ATP + Pyruvate + HCO3- <=> ADP + Orthophosphate + Oxaloacetate (R00344, EC 6.4.1.1). Catalysed by pyruvate carboxylase: pca (MSHO_54960).

[Compounds on the reference map, across all species]
Pyruvate; Acetyl-CoA; 2-Oxoglutarate; Oxaloacetate; Succinate; Thiamin diphosphate; Phosphoenolpyruvate; Succinyl-CoA; Fumarate; (S)-Malate; Citrate; Isocitrate; cis-Aconitate; 2-(alpha-Hydroxyethyl)thiamine diphosphate; Oxalosuccinate; 3-Carboxy-1-hydroxypropyl-ThPP; Enzyme N6-(lipoyl)lysine; Enzyme N6-(dihydrolipoyl)lysine; [Dihydrolipoyllysine-residue succinyltransferase] S-succinyldihydrolipoyllysine; [Dihydrolipoyllysine-residue acetyltransferase] S-acetyldihydrolipoyllysine

[Modules complete in this genome]
- Citrate cycle, first carbon oxidation, oxaloacetate => 2-oxoglutarate (M00010)
- Citrate cycle, second carbon oxidation, 2-oxoglutarate => oxaloacetate (M00011)
- Gluconeogenesis, oxaloacetate => fructose-6P (M00003)
- Citrate cycle (TCA cycle, Krebs cycle) (M00009)
- Pyruvate oxidation, pyruvate => acetyl-CoA (M00307)
- Methylcitrate cycle (M00982)

[Related pathways]
- Glycolysis / Gluconeogenesis; Ascorbate and aldarate metabolism; Fatty acid biosynthesis; Fatty acid degradation; Oxidative phosphorylation; Arginine biosynthesis; Alanine, aspartate and glutamate metabolism; Valine, leucine and isoleucine degradation; Tyrosine metabolism; D-Amino acid metabolism; Glyoxylate and dicarboxylate metabolism
